One subsystem of AGORA2 Dorea longicatena ERR2221186, a genome-scale metabolic model of Dorea longicatena ERR2221186, version 2.01: 12 reactions and 20 genes.

1. Carbamoyl-Phosphate Synthase (Glutamine-Hydrolysing), EC 6.3.5.5
   2 ATP + L-glutamine + H2O + Bicarbonate → 2 ADP + Carbamoyl phosphate + L-glutamate + 2 H+ + phosphate  (cytosol)
   Genes: ERR2221186.contigs.RAST.CDS.2095 and ERR2221186.contigs.RAST.CDS.2096

2. aspartate carbamoyltransferase, EC 2.1.3.2
   L-aspartate + Carbamoyl phosphate → N-Carbamoyl-L-aspartate + H+ + phosphate  (cytosol)
   Genes: ERR2221186.contigs.RAST.CDS.2158 or ERR2221186.contigs.RAST.CDS.2157

3. Dihydroorotase, EC 3.5.2.3
   (S)-dihydroorotate + H2O ⇌ N-Carbamoyl-L-aspartate + H+  (cytosol)
   Genes: ERR2221186.contigs.RAST.CDS.1364

4. CTP Synthase (Glutamine), EC 6.3.4.2
   ATP + L-glutamine + H2O + UTP → ADP + CTP + L-glutamate + 2 H+ + phosphate  (cytosol)
   Genes: ERR2221186.contigs.RAST.CDS.1486

5. dihydoorotic acid dehydrogenase (quinone8), EC 1.3.5.2
   (S)-dihydroorotate + Ubiquinone-8 → Orotate + Ubiquinol-8  (cytosol)
   Genes: ERR2221186.contigs.RAST.CDS.101 and ERR2221186.contigs.RAST.CDS.102

6. Orotidine-5-phosphate pyrophosphate phosphoribosyltransferase, EC 2.4.2.10
   Orotate + 5-Phospho-alpha-D-ribose 1-diphosphate → Orotidine 5-phosphate + Diphosphate  (cytosol)
   Genes: ERR2221186.contigs.RAST.CDS.105

7. Orotidine-5-Phosphate Decarboxylase, EC 4.1.1.23
   H+ + Orotidine 5-phosphate → CO2 + UMP  (cytosol)
   Genes: ERR2221186.contigs.RAST.CDS.100

8. dihydroorotic acid (menaquinone-8), EC 1.3.5.2
   (S)-dihydroorotate + Menaquinone 8 → Menaquinol 8 + Orotate  (cytosol)
   Genes: ERR2221186.contigs.RAST.CDS.102 and ERR2221186.contigs.RAST.CDS.101

9. Uridine Kinase (ATP:Uridine), EC 2.7.1.213, 2.7.1.48
   ATP + Uridine → ADP + H+ + UMP  (cytosol)
   Genes: ERR2221186.contigs.RAST.CDS.2127

10. uridine kinase (GTP:Uridine), EC 2.7.1.48
   GTP + Uridine → GDP + H+ + UMP  (cytosol)
   Genes: ERR2221186.contigs.RAST.CDS.2127

11. uridine kinase (ITP:Uridine), EC 2.7.1.48
   ITP(3-) + Uridine → H+ + IDP(3-) + UMP  (cytosol)
   Genes: ERR2221186.contigs.RAST.CDS.2127

12. yUMP synthetase, EC 4.2.1.70
   alpha-D-Ribose 5-phosphate + uracil ⇌ H2O + Pseudouridine 5-phosphate  (cytosol)
   Genes: (ERR2221186.contigs.RAST.CDS.1767 and (ERR2221186.contigs.RAST.CDS.853 or ERR2221186.contigs.RAST.CDS.492 or ERR2221186.contigs.RAST.CDS.867)) or unknown genes and (ERR2221186.contigs.RAST.CDS.1882 or ERR2221186.contigs.RAST.CDS.842) and (ERR2221186.contigs.RAST.CDS.1974 or ERR2221186.contigs.RAST.CDS.1812) and ERR2221186.contigs.RAST.CDS.1816)

Subsystem: Pyrimidine synthesis